# Carbapenem biosynthesis - Coccidioides posadasii
KEGG pathway cpw00332
Organism: Coccidioides posadasii (Eukaryotes > Fungi > Ascomycetes > Eurotiomycetes)
Derived from the reference map by orthology, which does not show that the pathway is active here.
Class: Metabolism > Biosynthesis of other secondary metabolites

Carbapenems are broad-spectrum beta-lactam antibiotics, which are often considered as the antibiotics of last resort. A naturally occurring carbapenem, thienamycin, was first discovered in Streptomyces cattleya. This diagram shows how a simple carbapenem, carbapenem-3-carboxylate, is synthesized from malonyl-CoA and pyrroline-5-carboxylate. For structurally complex carbapenems, such as thienamycin, olivanic acid, epi-thienamycin and carbapenems of the OA-6129 group, uncertainty remains about the mechanism and timing for the inversion of the C-5 carbapenam bridgehead, the desaturation of the C-2/C-3 bond and the attachment of the C-2 and C-6 side chains.

Reactions:
- L-Glutamate => L-Glutamyl 5-phosphate. ATP + L-Glutamate <=> ADP + L-Glutamyl 5-phosphate (R00239, EC 2.7.2.11). Catalysed by glutamate 5-kinase: CPC735_053940.
- L-Glutamyl 5-phosphate => L-Glutamate 5-semialdehyde. L-Glutamate 5-semialdehyde + Orthophosphate + NADP+ <=> L-Glutamyl 5-phosphate + NADPH + H+ (R03313, EC 1.2.1.41). Catalysed by glutamate-5-semialdehyde dehydrogenase: CPC735_001910.
